Organism: Afifella marina DSM 2698. Proteins placed by automatic annotation (unreviewed entries).

Sub-pathway: 4-methyl-5-(2-phosphoethyl)-thiazole from 5-(2-hydroxyethyl)-4-methylthiazole
Step 1 of 1: hydroxyethylthiazole kinase (EC 2.7.1.50). Genes: thiM (SAMN03080610_01560, A0A1G5N5H0)
  5-(2-hydroxyethyl)-4-methylthiazole + ATP = 4-methyl-5-(2-phosphooxyethyl)-thiazole + ADP + H(+) [RHEA:24212]

Sub-pathway: thiamine phosphate from 4-amino-2-methyl-5-diphosphomethylpyrimidine and 4-methyl-5-(2-phosphoethyl)-thiazole
Step 1 of 1: thiamine phosphate synthase (EC 2.5.1.3). Genes: thiE (SAMN03080610_01561, A0A1G5N5N2)
  4-methyl-5-(2-phosphooxyethyl)-thiazole + 4-amino-2-methyl-5-(diphosphooxymethyl)pyrimidine + H(+) = thiamine phosphate + diphosphate [RHEA:22328]
  2-[(2R,5Z)-2-carboxy-4-methylthiazol-5(2H)-ylidene]ethyl phosphate + 4-amino-2-methyl-5-(diphosphooxymethyl)pyrimidine + 2 H(+) = thiamine phosphate + CO2 + diphosphate [RHEA:47844]
  2-(2-carboxy-4-methylthiazol-5-yl)ethyl phosphate + 4-amino-2-methyl-5-(diphosphooxymethyl)pyrimidine + 2 H(+) = thiamine phosphate + CO2 + diphosphate [RHEA:47848]

Sub-pathway: thiamine diphosphate from thiamine phosphate
Step 1 of 1: thiamine-phosphate kinase (EC 2.7.4.16). Genes: thiL (SAMN03080610_02128, A0A1G5NIJ8)
  thiamine phosphate + ATP = thiamine diphosphate + ADP [RHEA:15913]

Not placed at a step:
Member: aminopyrimidine aminohydrolase (EC 3.5.99.2). Genes: SAMN03080610_03639 (A0A1G5PB74)
  4-amino-5-aminomethyl-2-methylpyrimidine + H2O = 4-amino-5-hydroxymethyl-2-methylpyrimidine + NH4(+) [RHEA:31799]
  thiamine + H2O = 5-(2-hydroxyethyl)-4-methylthiazole + 4-amino-5-hydroxymethyl-2-methylpyrimidine + H(+) [RHEA:17509]
Other members. Genes: SAMN03080610_01562 (A0A1G5N5P2)

Pathway: thiamine diphosphate biosynthesis (cofactor biosynthesis) in Afifella marina DSM 2698.
